Glycogen biosynthesis in Cellulomonas humilata

Class: Glycan biosynthesis. Proteins placed by automatic annotation (unreviewed entries).

Member: glucose-1-phosphate adenylyltransferase (EC 2.7.7.27). Genes: glgC (HP550_21645, A0A7Y6A4Y5)
  alpha-D-glucose 1-phosphate + ATP + H(+) = ADP-alpha-D-glucose + diphosphate [RHEA:12120]
Member: maltokinase (EC 2.7.1.175). Genes: HP550_13690 (A0A7Y6A397)
  D-maltose + ATP = alpha-maltose 1-phosphate + ADP + H(+) [RHEA:31915]
Other members. Genes: glgB (HP550_13650, A0A7Y6DYC0)
